Multi-process regulation > phosphatidylinositol and inositol phosphate system
Zoysia japonica ssp. nagirizaki, MapMan bin assignment (PLAZA 5.0)

Identifier: 27.5
Parent bin: Multi-process regulation
Child terms with annotated genes: Multi-process regulation > phosphatidylinositol and inositol phosphate system > biosynthesis (33); Multi-process regulation > phosphatidylinositol and inositol phosphate system > degradation (28)

Multi-process regulation > phosphatidylinositol and inositol phosphate system > biosynthesis (33):
- Zjn_sc00002.1.g01110.1.sm.mk
- Zjn_sc00002.1.g01130.1.sm.mk
- Zjn_sc00002.1.g07290.1.am.mk
- Zjn_sc00002.1.g09810.1.sm.mkhc
- Zjn_sc00002.1.g11860.1.sm.mkhc
- Zjn_sc00003.1.g00380.1.sm.mk
- Zjn_sc00003.1.g07380.1.sm.mkhc
- Zjn_sc00004.1.g12930.1.sm.mkhc
- Zjn_sc00009.1.g04910.1.sm.mkhc
- Zjn_sc00013.1.g01270.1.sm.mkhc
- Zjn_sc00013.1.g01540.1.sm.mkhc
- Zjn_sc00013.1.g02940.1.sm.mkhc
- Zjn_sc00014.1.g01500.1.sm.mkhc
- Zjn_sc00015.1.g01250.1.am.mkhc
- Zjn_sc00017.1.g04470.1.sm.mkhc
- Zjn_sc00017.1.g05630.1.sm.mk
- Zjn_sc00018.1.g02730.1.am.mk
- Zjn_sc00023.1.g05590.1.sm.mkhc
- Zjn_sc00031.1.g01010.1.am.mk
- Zjn_sc00033.1.g00340.1.sm.mk
- Zjn_sc00039.1.g03850.1.sm.mkhc
- Zjn_sc00050.1.g02720.1.sm.mkhc
- Zjn_sc00059.1.g01420.1.am.mk
- Zjn_sc00059.1.g02180.1.sm.mkhc
- Zjn_sc00064.1.g00370.1.sm.mk
- Zjn_sc00089.1.g01010.1.sm.mk
- Zjn_sc00090.1.g00130.1.cf.mkhc
- Zjn_sc00093.1.g00720.1.sm.mkhc
- Zjn_sc00093.1.g01330.1.am.mk
- Zjn_sc00107.1.g00910.1.am.mkhc
- Zjn_sc00206.1.g00010.1.sm.mk
- Zjn_sc00439.1.g00010.1.am.mk
- Zjn_sc01440.1.g00010.1.am.mk

Multi-process regulation > phosphatidylinositol and inositol phosphate system > degradation (28):
Zjn_sc00001.1.g00140.1.sm.mkhc Zjn_sc00002.1.g05260.1.sm.mk Zjn_sc00002.1.g08910.1.am.mk Zjn_sc00003.1.g03820.1.sm.mkhc Zjn_sc00003.1.g06950.1.am.mk Zjn_sc00007.1.g02760.1.sm.mkhc Zjn_sc00007.1.g04550.1.am.mk Zjn_sc00011.1.g06540.1.am.mk Zjn_sc00015.1.g01060.1.am.mk Zjn_sc00016.1.g05930.1.sm.mk Zjn_sc00017.1.g05390.1.am.mkhc Zjn_sc00018.1.g01270.1.sm.mk Zjn_sc00018.1.g06580.1.am.mkhc Zjn_sc00019.1.g00610.1.sm.mkhc Zjn_sc00019.1.g02350.1.am.mk Zjn_sc00028.1.g03450.1.sm.mkhc Zjn_sc00028.1.g04500.1.am.mkhc Zjn_sc00029.1.g04230.1.am.mkhc Zjn_sc00030.1.g02860.1.sm.mkhc Zjn_sc00051.1.g01330.1.sm.mkhc Zjn_sc00062.1.g00620.1.sm.mkhc Zjn_sc00084.1.g01080.1.es.mkhc Zjn_sc00108.1.g00090.1.sm.mk Zjn_sc00129.1.g00790.1.sm.mk Zjn_sc00143.1.g00940.1.sm.mk
Zjn_sc00150.1.g00450.1.sm.mkhc Zjn_sc00196.1.g00020.1.sm.mkhc Zjn_sc01581.1.g00010.1.sm.mkhc
